MapMan bin: RNA processing > RNA surveillance > mRNA deadenylation-dependent decay > mRNA deadenylation > CCR4-NOT complex
Species: Panicum hallii
Database: MapMan bin assignment (PLAZA 5.0)
Identifier: 16.4.2.1.2
Parent bin: RNA processing > RNA surveillance > mRNA deadenylation-dependent decay > mRNA deadenylation
Child terms with annotated genes: RNA processing > RNA surveillance > mRNA deadenylation-dependent decay > mRNA deadenylation > CCR4-NOT complex > deadenylase component CCR4 (2); RNA processing > RNA surveillance > mRNA deadenylation-dependent decay > mRNA deadenylation > CCR4-NOT complex > scaffold component NOT1 (1); RNA processing > RNA surveillance > mRNA deadenylation-dependent decay > mRNA deadenylation > CCR4-NOT complex > component NOT2 (2); RNA processing > RNA surveillance > mRNA deadenylation-dependent decay > mRNA deadenylation > CCR4-NOT complex > component NOT3/5 (1); RNA processing > RNA surveillance > mRNA deadenylation-dependent decay > mRNA deadenylation > CCR4-NOT complex > component NOT4 (4)

RNA processing > RNA surveillance > mRNA deadenylation-dependent decay > mRNA deadenylation > CCR4-NOT complex > deadenylase component CCR4 (2):
- Pahal.9G252800
- Pahal.9G592300

RNA processing > RNA surveillance > mRNA deadenylation-dependent decay > mRNA deadenylation > CCR4-NOT complex > scaffold component NOT1 (1):
Pahal.9G388000

RNA processing > RNA surveillance > mRNA deadenylation-dependent decay > mRNA deadenylation > CCR4-NOT complex > component NOT2 (2):
Pahal.1G422600 Pahal.3G236300

RNA processing > RNA surveillance > mRNA deadenylation-dependent decay > mRNA deadenylation > CCR4-NOT complex > component NOT3/5 (1):
- Pahal.9G148000

RNA processing > RNA surveillance > mRNA deadenylation-dependent decay > mRNA deadenylation > CCR4-NOT complex > component NOT4 (4):
Pahal.6G272000 Pahal.5G517200 Pahal.6G272700 Pahal.6G272600
